Nitrogen metabolism in Micromonospora krabiensis DSM 45344
Subsystem of EMBL GEMs Micromonospora krabiensis DSM 45344, a genome-scale metabolic model of Micromonospora krabiensis DSM 45344. It holds 5 reactions and 3 genes.
The model file names no subsystems; reactions are grouped by the subsystem or pathway that their identifiers have in BiGG, VMH, KEGG or MetaCyc, so a group may be only a fragment of its pathway.

reaction | equation | compartment | EC | gene rule | PMID
Carboxylic acid dissociation | CO2 + H2O ⇌ Carbonic acid | cytosol | - | WP_091592945.1 | -
Nitrate reductase (Ubiquinol-8) | Ubiquinol-8 [cytosol] + Nitrate [periplasm] → Ubiquinone-8 [cytosol] + H2O [periplasm] + Nitrite [periplasm] | several | - | - | -
Nitrite Reductase (Ubiquinole-8, periplasm) | 3 Ubiquinol-8 [cytosol] + 2 H+ [periplasm] + Nitrite [periplasm] → 3 Ubiquinone-8 [cytosol] + 2 H2O [periplasm] + Ammonium [periplasm] | several | - | - | -
Nitric oxide dioxygenase | NADH + 2 Nitric oxide + 2 O2 → H+ + NAD+ + 2 Nitrate | cytosol | 1.14.12.17 | WP_091588785.1 or WP_091594040.1 | -
Nitric oxide dioxygenase | NADPH + 2 Nitric oxide + 2 O2 → H+ + NADP+ + 2 Nitrate | cytosol | 1.14.12.17 | WP_091588785.1 or WP_091594040.1 | -

Genes: WP_091592945.1, WP_091588785.1, WP_091594040.1